Histidine metabolism in Runella limosa DSM 17973
Subsystem of EMBL GEMs Runella limosa DSM 17973, a genome-scale metabolic model of Runella limosa DSM 17973. It holds 10 reactions and 14 genes.
The model file names no subsystems; reactions are grouped by the subsystem or pathway that their identifiers have in BiGG, VMH, KEGG or MetaCyc, so a group may be only a fragment of its pathway.

- ATP + Alpha-D-Ribose 5-phosphate <-> AMP + H+ + 5-Phospho-alpha-D-ribose 1-diphosphate in the cytosol. Phosphoribosylpyrophosphate synthetase (EC 2.7.6.1), encoded by WP_028521923.1 or WP_028523655.1.
- ATP + 5-Phospho-alpha-D-ribose 1-diphosphate -> Diphosphate + 1-(5-Phosphoribosyl)-ATP in the cytosol. ATP phosphoribosyltransferase (EC 2.4.2.17), encoded by WP_028526385.1.
- H2O + 1-(5-Phosphoribosyl)-ATP -> H+ + Diphosphate + 1-(5-Phosphoribosyl)-AMP in the cytosol. Phosphoribosyl-ATP pyrophosphatase (EC 3.6.1.31), encoded by WP_028524315.1.
- H2O + 1-(5-Phosphoribosyl)-AMP -> 1-(5-Phosphoribosyl)-5-[(5-phosphoribosylamino)methylideneamino]imidazole-4-carboxamide in the cytosol. Phosphoribosyl-AMP cyclohydrolase (EC 3.5.4.19), encoded by WP_028524315.1.
- 1-(5-Phosphoribosyl)-5-[(5-phosphoribosylamino)methylideneamino]imidazole-4-carboxamide <-> 5-[(5-phospho-1-deoxyribulos-1-ylamino)methylideneamino]-1-(5-phosphoribosyl)imidazole-4-carboxamide in the cytosol. 1-(5-phosphoribosyl)-5-[(5-phosphoribosylamino)methylideneamino)imidazole-4-carboxamide isomerase (EC 5.3.1.16), encoded by WP_028525766.1.
- L-Glutamine + 5-[(5-phospho-1-deoxyribulos-1-ylamino)methylideneamino]-1-(5-phosphoribosyl)imidazole-4-carboxamide -> 5-Amino-1-(5-Phospho-D-ribosyl)imidazole-4-carboxamide + D-erythro-1-(Imidazol-4-yl)glycerol 3-phosphate + L-Glutamate + H+ in the cytosol. Imidazole-glycerol-3-phosphate synthase (EC 4.1.3.-), encoded by WP_028524938.1 or (WP_028524704.1 and WP_028524938.1).
- D-erythro-1-(Imidazol-4-yl)glycerol 3-phosphate -> H2O + 3-(Imidazol-4-yl)-2-oxopropyl phosphate in the cytosol. Imidazoleglycerol-phosphate dehydratase (EC 4.2.1.19), encoded by WP_028525846.1.
- L-Glutamate + 3-(Imidazol-4-yl)-2-oxopropyl phosphate -> 2-Oxoglutarate + L-Histidinol phosphate in the cytosol. Histidinol-phosphate transaminase (EC 2.6.1.9), encoded by WP_028521803.1 or WP_028526383.1 or WP_051398180.1.
- H2O + L-Histidinol phosphate -> L-Histidinol + Phosphate in the cytosol. Histidinol-phosphatase (EC 3.1.3.15), encoded by WP_028524942.1 or WP_028525846.1.
- H2O + L-Histidinol + 2 NAD+ -> 3 H+ + L-Histidine + 2 NADH in the cytosol. Histidinol dehydrogenase (EC 1.1.1.23), encoded by WP_028524659.1 or WP_028526384.1.